EMBL GEMs Marichromatium purpuratum 984: Murein Recycling
Organism: Marichromatium purpuratum 984
29 reactions and 22 genes.
The model file names no subsystems; reactions are grouped by the subsystem or pathway that their identifiers have in BiGG, VMH, KEGG or MetaCyc, so a group may be only a fragment of its pathway.

- D-Alanyl-D-alanine + H2O → 2 D-Alanine in the periplasm. D alanine D alanine dipeptidase (EC 3.4.13.22), no gene assigned.
- H2O + Two disacharide linked murein units, pentapeptide crosslinked tetrapeptide (A2pm->D-ala) (middle of chain) → Two linked disacharide pentapeptide and tetrapeptide murein units (uncrosslinked, middle of chain) in the periplasm. Murein D,D-endopeptidase (murein5px4p) (periplasm), encoded by WP_005222446.1 or WP_005223451.1.
- H2O + Three disacharide linked murein units (tetrapeptide crosslinked tetrapeptide (A2pm->D-ala) & tetrapeptide corsslinked tetrapeptide (A2pm->D-ala)) (middle of chain) → Three disacharide linked murein units (tetrapeptide crosslinked tetrapeptide (A2pm->D-ala), one uncrosslinked tetrapaptide) (middle of chain) in the periplasm. Murein D,D-endopeptidase (murein4px4px4p) (periplasm), encoded by WP_005222446.1 or WP_005223451.1.
- Three disacharide linked murein units (tetrapeptide crosslinked tetrapeptide (A2pm->D-ala), one uncrosslinked tetrapaptide) (middle of chain) → N-Acetyl-D-glucosamine(anhydrous)N-Acetylmuramyl-tetrapeptide + Two disacharide linked murein units, tetrapeptide corsslinked tetrapeptide (A2pm->D-ala) (middle of chain) in the periplasm. Murein lytic transglycosylase (murein4px4p4p) (periplasm), encoded by WP_005222586.1 or WP_005223238.1 or WP_005223883.1 or WP_005224282.1 or WP_005224673.1 or WP_005224797.1.
- N-Acetyl-D-glucosamine(anhydrous)N-Acetylmuramyl-tetrapeptide + H2O → L-alanine-D-glutamate-meso-2,6-diaminoheptanedioate-D-alanine + N-Acetyl-D-glucosamine(anhydrous)N-Acetylmuramic acid in the periplasm. N-Acetyl-D-glucosamine(anhydrous)N-Acetylmuramyl-tetrapeptide amidase (periplasm), encoded by WP_005223802.1 or WP_005224517.1.
- ATP [cytosol] + H2O [cytosol] + L-alanine-D-glutamate-meso-2,6-diaminoheptanedioate-D-alanine [periplasm] → L-alanine-D-glutamate-meso-2,6-diaminoheptanedioate-D-alanine [cytosol] + ADP [cytosol] + H+ [cytosol] + Phosphate [cytosol]. Tetrapeptide (LalaDgluMdapDala) transport via ABC system (periplasm), no gene assigned.
- L-alanine-D-glutamate-meso-2,6-diaminoheptanedioate-D-alanine + ATP + UDP-N-acetylmuramate → ADP + H+ + Phosphate + UDP-N-acetylmuramoyl-L-alanyl-D-gamma-glutamyl-meso-2,6-diaminopimelate-D-alanine in the cytosol. UDP-N-acetylmuramate:L-alanyl-gamma-D-glutamyl-meso-diaminopimelate-D-alanine ligase, encoded by WP_005224731.1.
- H2O + UDP-N-acetylmuramoyl-L-alanyl-D-gamma-glutamyl-meso-2,6-diaminopimelate-D-alanine → D-Alanine + UDP-N-acetylmuramoyl-L-alanyl-D-gamma-glutamyl-meso-2,6-diaminopimelate in the cytosol. UDP-N-acetylmuramoyl-L-alanyl-D-gamma-glutamyl-meso-2,6-diaminopimelate-D-alanine L,D-carboxypeptidase, no gene assigned.
- N-Acetyl-D-glucosamine(anhydrous)N-Acetylmuramic acid [periplasm] + H+ [periplasm] → N-Acetyl-D-glucosamine(anhydrous)N-Acetylmuramic acid [cytosol] + H+ [cytosol]. GlcNAc-anhMurNAc transport in via proton symport (periplasm), encoded by WP_005224130.1 or WP_005224867.1.
- N-Acetyl-D-glucosamine(anhydrous)N-Acetylmuramic acid + H2O → N-Acetyl-D-glucosamine + 1,6-anhydrous-N-Acetylmuramate in the cytosol. N-Acetyl-D-glucosamine(anhydrous)N-Acetylmuramyl beta -1,4-N-acetylglucosaminidase, encoded by WP_005223850.1.
- N-Acetyl-D-glucosamine + ATP → N-Acetyl-D-glucosamine 6-phosphate + ADP + H+ in the cytosol. N-acetylglucosamine kinase (EC 2.7.1.59), no gene assigned.
- 1,6-anhydrous-N-Acetylmuramate + ATP + H2O → N-acetylmuramate 6-phosphate + ADP + H+ in the cytosol. 1,6-anhydrous-N-Acetylmuramate kinase, no gene assigned.
- N-Acetyl-D-glucosamine(anhydrous)N-Acetylmuramyl-tetrapeptide [periplasm] + H+ [periplasm] → N-Acetyl-D-glucosamine(anhydrous)N-Acetylmuramyl-tetrapeptide [cytosol] + H+ [cytosol]. GlcNAc-anhMurNAc tetrapeptide transport in via proton symport (periplasm), encoded by WP_005224130.1 or WP_005224867.1.
- N-Acetyl-D-glucosamine(anhydrous)N-Acetylmuramyl-tetrapeptide + H2O → L-alanine-D-glutamate-meso-2,6-diaminoheptanedioate-D-alanine + N-Acetyl-D-glucosamine(anhydrous)N-Acetylmuramic acid in the cytosol. N-Acetyl-D-glucosamine(anhydrous)N-Acetylmuramyl-tetrapeptide amidase, encoded by WP_005224080.1 or WP_005224517.1.
- N-Acetyl-D-glucosamine(anhydrous)N-Acetylmuramyl-tetrapeptide + H2O → N-Acetyl-D-glucosamine + 1,6-anhydrous-N-Acetylmuramyl-tetrapeptide in the cytosol. N-Acetyl-D-glucosamine(anhydrous)N-Acetylmuramyl-tetrapeptide beta -1,4-N-acetylglucosaminidase, encoded by WP_005223850.1.
- 1,6-anhydrous-N-Acetylmuramyl-tetrapeptide + H2O → L-alanine-D-glutamate-meso-2,6-diaminoheptanedioate-D-alanine + 1,6-anhydrous-N-Acetylmuramate in the cytosol. Anhydrous-N-Acetylmuramyl-tetrapeptide amidase, encoded by WP_005224080.1 or WP_005224517.1.
- H2O + Two disacharide linked murein units, tetrapeptide corsslinked tetrapeptide (A2pm->D-ala) (middle of chain) → Two linked disacharide tetrapeptide murein units (uncrosslinked, middle of chain) in the periplasm. Murein D,D-endopeptidase (murein4px4p) (periplasm), encoded by WP_005222446.1 or WP_005223451.1.
- Two linked disacharide tetrapeptide murein units (uncrosslinked, middle of chain) → 2 N-Acetyl-D-glucosamine(anhydrous)N-Acetylmuramyl-tetrapeptide in the periplasm. Murein lytic transglycosylase (murein4p4p) (periplasm), encoded by WP_005222586.1 or WP_005223238.1 or WP_005223883.1 or WP_005224282.1 or WP_005224673.1 or WP_005224797.1.
- H2O + Two disacharide linked murein units, tripeptide crosslinked tripeptide (A2pm->A2pm) (middle of chain) → Two linked disacharide tripeptide murein units (uncrosslinked, middle of chain) in the periplasm. Murein L,D-endopeptidase (murein3px3p) (periplasm), encoded by WP_005221117.1 or WP_005221305.1 or WP_005222935.1 or WP_005222937.1 or WP_005224008.1 or WP_005224404.1 or WP_005224924.1.
- Two linked disacharide tripeptide murein units (uncrosslinked, middle of chain) → 2 N-Acetyl-D-glucosamine(anhydrous)N-Acetylmuramyl-tripeptide in the periplasm. Murein lytic transglycosylase (murein3p3p) (periplasm), encoded by WP_005222586.1 or WP_005223238.1 or WP_005223883.1 or WP_005224282.1 or WP_005224673.1 or WP_005224797.1.
- N-Acetyl-D-glucosamine(anhydrous)N-Acetylmuramyl-tripeptide + H2O → L-alanine-D-glutamate-meso-2,6-diaminoheptanedioate + N-Acetyl-D-glucosamine(anhydrous)N-Acetylmuramic acid in the periplasm. N-Acetyl-D-glucosamine(anhydrous)N-Acetylmuramyl-tripeptide amidase (periplasm), encoded by WP_005223802.1 or WP_005224517.1.
- ATP [cytosol] + H2O [cytosol] + L-alanine-D-glutamate-meso-2,6-diaminoheptanedioate [periplasm] → L-alanine-D-glutamate-meso-2,6-diaminoheptanedioate [cytosol] + ADP [cytosol] + H+ [cytosol] + Phosphate [cytosol]. Tripeptide (LalaDgluMdap) transport via ABC system (periplasm), no gene assigned.
- L-alanine-D-glutamate-meso-2,6-diaminoheptanedioate + ATP + UDP-N-acetylmuramate → ADP + H+ + Phosphate + UDP-N-acetylmuramoyl-L-alanyl-D-gamma-glutamyl-meso-2,6-diaminopimelate in the cytosol. UDP-N-acetylmuramate:L-alanyl-gamma-D-glutamyl-meso-diaminopimelate ligase, encoded by WP_005224731.1.
- N-Acetyl-D-glucosamine(anhydrous)N-Acetylmuramyl-tripeptide [periplasm] + H+ [periplasm] → N-Acetyl-D-glucosamine(anhydrous)N-Acetylmuramyl-tripeptide [cytosol] + H+ [cytosol]. GlcNAc-anhMurNAc tripeptide transport in via proton symport (periplasm), encoded by WP_005224130.1 or WP_005224867.1.
- N-Acetyl-D-glucosamine(anhydrous)N-Acetylmuramyl-tripeptide + H2O → L-alanine-D-glutamate-meso-2,6-diaminoheptanedioate + N-Acetyl-D-glucosamine(anhydrous)N-Acetylmuramic acid in the cytosol. N-Acetyl-D-glucosamine(anhydrous)N-Acetylmuramyl-tripeptide amidase, encoded by WP_005224080.1 or WP_005224517.1.
- N-Acetyl-D-glucosamine(anhydrous)N-Acetylmuramyl-tripeptide + H2O → N-Acetyl-D-glucosamine + 1,6-anhydrous-N-Acetylmuramyl-tripeptide in the cytosol. N-Acetyl-D-glucosamine(anhydrous)N-Acetylmuramyl-tripeptide beta -1,4-N-acetylglucosaminidase, encoded by WP_005223850.1.
- 1,6-anhydrous-N-Acetylmuramyl-tripeptide + H2O → L-alanine-D-glutamate-meso-2,6-diaminoheptanedioate + 1,6-anhydrous-N-Acetylmuramate in the cytosol. Anhydrous-N-Acetylmuramyl-tripeptide amidase, encoded by WP_005224080.1 or WP_005224517.1.
- H2O + Two disacharide linked murein units, pentapeptide corsslinked tripeptide (A2pm->A2pm) (middle of chain) → Two linked disacharide pentapeptide and tripeptide murein units (uncrosslinked, middle of chain) in the periplasm. Murein L,D-endopeptidase (murein5px3p) (periplasm), encoded by WP_005221117.1 or WP_005221305.1 or WP_005222935.1 or WP_005222937.1 or WP_005224008.1 or WP_005224404.1 or WP_005224924.1.
- Two linked disacharide tetrapeptide and tripeptide murein units (uncrosslinked, middle of chain) → N-Acetyl-D-glucosamine(anhydrous)N-Acetylmuramyl-tripeptide + N-Acetyl-D-glucosamine(anhydrous)N-Acetylmuramyl-tetrapeptide in the periplasm. Murein lytic transglycosylase (murein4p3p) (periplasm), encoded by WP_005222586.1 or WP_005223238.1 or WP_005223883.1 or WP_005224282.1 or WP_005224673.1 or WP_005224797.1.